A KEGG organism pathway
Organism: Galdieria sulphuraria (Eukaryotes > Plants > Red algae > Bangiophyceae)
Genes are placed on KEGG's reference pathway by orthology. The organism may not use every step.

Reactions:
Succinate + Quinone => Fumarate + Hydroquinone. Quinone + Succinate <=> Hydroquinone + Fumarate (R02164, EC 1.3.5.1). Catalysed by succinate dehydrogenase (ubiquinone) flavoprotein subunit: Gasu_13120.
Ubiquinone + NADH + H+ => Ubiquinol + NAD+. Ubiquinone + NADH + H+ + 4 H+ <=> Ubiquinol + NAD+ + 4 H+ (R11945, EC 7.1.1.2). Catalysed by NADH-ubiquinone oxidoreductase chain 1: nad1 (JL72_p12); NADH-ubiquinone oxidoreductase chain 4: nad4 (JL72_p14); NADH dehydrogenase (ubiquinone) Fe-S protein 1: Gasu_35340; NADH dehydrogenase (ubiquinone) Fe-S protein 2: Gasu_27220; NADH dehydrogenase (ubiquinone) Fe-S protein 3: Gasu_57480; NADH dehydrogenase (ubiquinone) Fe-S protein 7: Gasu_21960; NADH dehydrogenase (ubiquinone) Fe-S protein 8: Gasu_42050; NADH dehydrogenase (ubiquinone) flavoprotein 1: Gasu_60740; NADH dehydrogenase (ubiquinone) flavoprotein 2: Gasu_14530.
Ubiquinone + Succinate <=> Ubiquinol + Fumarate (R13223, EC 1.3.5.1). Catalysed by succinate dehydrogenase (ubiquinone) flavoprotein subunit: Gasu_13120.

Other genes on the map:
Gasu_19970: NADH dehydrogenase (ubiquinone) Fe-S protein 4 [K03937]
Gasu_16920: NADH dehydrogenase (ubiquinone) Fe-S protein 5 [K03938]
Gasu_03970: NADH dehydrogenase (ubiquinone) 1 alpha subcomplex 2 [K03946]
Gasu_53520: NADH dehydrogenase (ubiquinone) 1 alpha subcomplex 5 [K03949]
Gasu_41160: NADH dehydrogenase (ubiquinone) 1 alpha subcomplex 6 isoform 1 [K03950]
Gasu_00670: NADH dehydrogenase (ubiquinone) 1 alpha subcomplex 8 isoform 1 [K03952]
Gasu_26410: NADH dehydrogenase (ubiquinone) 1 alpha subcomplex 9 [K03953]
Gasu_17290: acyl carrier protein (mitochondrial) isoform 1 [K03955]
Gasu_23780: NADH:ubiquinone oxidoreductase family protein [K11352]
Gasu_57150: NADH dehydrogenase [K11353]
Gasu_28280: NADH dehydrogenase (ubiquinone) 1 beta subcomplex 7 [K03963]
Gasu_04860: NADH dehydrogenase (ubiquinone) 1 beta subcomplex 9 [K03965]
Gasu_14310: hypothetical protein [K03966]
Gasu_41870: NADH dehydrogenase isoform 1 [K03885; EC 1.6.5.9]
Gasu_59410: ubiquinol-cytochrome c reductase iron-sulfur subunit [K00411; EC 7.1.1.8]
cob (JL72_p05): cytochrome b [K00412]
Gasu_17710: ubiquinol-cytochrome c reductase cytochrome c1 subunit [K00413]
Gasu_25200: ubiquinol-cytochrome c reductase subunit 6 [K00416]
Gasu_47490: ubiquinol-cytochrome c reductase subunit 7 [K00417]
Gasu_59620: ubiquinol-cytochrome-c reductase [K00419]
Gasu_53250: protoheme IX farnesyltransferase [K02257; EC 2.5.1.141]
cox3 (JL72_p03): cytochrome c oxidase subunit III [K02262]
cox1 (JL72_p19): cytochrome c oxidase subunit I [K02256; EC 7.1.1.9]
cox2 (JL72_p04): cytochrome c oxidase subunit II [K02261]
Gasu_24930: cytochrome c oxidase subunit Vb [K02265]
Gasu_41280: cytochrome c oxidase (Complex IV) subunit Vb [K02265]
Gasu_11790: hypothetical protein [K02266]
Gasu_14390: cytochrome c oxidase subunit VIb [K02267]
Gasu_23510: cytochrome c oxidase subunit XI assembly protein [K02258]
Gasu_44110: cytochrome c oxidase subunit XVII assembly protein [K02260]
Gasu_58040: ubiquitin [K08738]
Gasu_40630: [pt] F-type H+-transporting ATPase subunit alpha [K02111; EC 7.1.2.2, 7.2.2.1]
atpA (JL72_p088): ATP synthase CF1 alpha subunit [K02111; EC 7.1.2.2, 7.2.2.1]
Gasu_40560: [pt] F-type H+-transporting ATPase subunit beta [K02112; EC 7.1.2.2, 7.2.2.1]
atpB (JL72_p104): ATP synthase CF1 beta subunit [K02112; EC 7.1.2.2, 7.2.2.1]
Gasu_14490: F-type H+-transporting ATPase subunit gamma [K02115]
Gasu_40610: [pt] F-type H+-transporting ATPase subunit a [K02108]
atpI (JL72_p093): ATP synthase CF0 subunit IV [K02108]
atpF (JL72_p090): ATP synthase CF0 subunit I [K02109]
Gasu_40620: [pt] F-type H+-transporting ATPase subunit c [K02110]
atpH (JL72_p092): ATP synthase CF0 subunit III [K02110]
Gasu_04200: F-type H+-transporting ATPase subunit alpha [K02132]
Gasu_47560: F-type H+-transporting ATPase subunit beta [K02133; EC 7.1.2.2]
Gasu_13250: F-type H+-transporting ATPase subunit gamma [K02136]
Gasu_47570: F-type H+-transporting ATPase subunit delta [K02134]
Gasu_59360: F-type H+-transporting ATPase subunit epsilon [K02135]
Gasu_52880: F-type H+-transporting ATPase subunit delta [K02137]
atp9 (JL72_p10): ATP synthase F0 subunit 9 [K02128]
Gasu_58840: V-type H+-transporting ATPase subunit a isoform 1 [K02145; EC 7.1.2.2]
Gasu_38850: V-type H+-transporting ATPase subunit b [K02147]
Gasu_32160: V-type H+-transporting ATPase subunit c isoform 1 [K02148]
Gasu_41690: V-type H+-transporting ATPase subunit d [K02149]
Gasu_28730: V-type H+-transporting ATPase subunit e [K02150]
Gasu_42620: V-type H+-transporting ATPase subunit f [K02151]
Gasu_50330: V-type H+-transporting ATPase subunit g [K02152]
Gasu_48490: V-type H+-transporting ATPase subunit h isoform 1 [K02144]
Gasu_19610: F-type H+-transporting ATPase subunit a [K02154]
Gasu_28510: F-type H+-transporting ATPase subunit a [K02154]
Gasu_09170: V-type H+-transporting ATPase subunit c [K02155]
Gasu_54550: V-type H+-transporting ATPase subunit c [K02155]
Gasu_04780: V-type H+-transporting ATPase subunit d [K02146]
Gasu_31560: H+-transporting P-type ATPase [K01535; EC 7.1.2.1]
Gasu_44800: inorganic pyrophosphatase [K01507; EC 3.6.1.1]
Gasu_50090: inorganic pyrophosphatase [K01507; EC 3.6.1.1]
Gasu_32760: polyphosphate kinase isoform 1 [K00937; EC 2.7.4.1]

Name of this pathway: Oxidative phosphorylation - Galdieria sulphuraria
KEGG pathway gsl00190
Class: Metabolism > Energy metabolism

Modules complete in this genome:
Cytochrome bc1 complex respiratory unit (M00151)
